Glycerolipid metabolism - Brasilonema octagenarum
KEGG pathway box00561
Organism: Brasilonema octagenarum (Prokaryotes > Bacteria > Cyanobacteriota > Brasilonema)
The steps and any description are KEGG's general ones. This genome's genes are matched to them by orthology.
Only part of this genome's gene assignments is listed here.
Class: Metabolism > Lipid metabolism

## Sulfoquinovosyldiacylglycerol (SQDG) biosynthesis, glucose-1P => SQDG (module M01048, partly present)
(1) D-Glucose 1-phosphate => UDP-glucose. Reaction R00289.
(2) UDP-glucose => UDP-6-sulfoquinovose. UDP-glucose + Sulfite <=> UDP-6-sulfoquinovose + H2O (R05775, EC 3.13.1.1). Catalysed by UDP-sulfoquinovose synthase: DP113_15040.
(3) UDP-6-sulfoquinovose + 1,2-Diacyl-sn-glycerol => Sulfoquinovosyldiacylglycerol. UDP-6-sulfoquinovose + 1,2-Diacyl-sn-glycerol <=> Sulfoquinovosyldiacylglycerol + UDP (R06867). Catalysed by sulfoquinovosyltransferase: DP113_15035.

## Further reactions
- Glycerol => sn-Glycerol 3-phosphate. ATP + Glycerol <=> ADP + sn-Glycerol 3-phosphate (R00847, EC 2.7.1.30). Catalysed by glycerol kinase: glpK (DP113_17965).
- Acyl phosphate + sn-Glycerol 3-phosphate => 1-Acyl-sn-glycerol 3-phosphate. Acyl phosphate + sn-Glycerol 3-phosphate <=> 1-Acyl-sn-glycerol 3-phosphate + Orthophosphate (R12241, EC 2.3.1.275). Catalysed by acyl phosphate:glycerol-3-phosphate acyltransferase: plsY (DP113_03330).
- Glycerone => Glycerone phosphate. Phosphoenolpyruvate + Glycerone <=> Pyruvate + Glycerone phosphate (R01012, EC 2.7.1.121). Catalysed by phosphoenolpyruvate---glycerone phosphotransferase subunit DhaK: DP113_32780; phosphoenolpyruvate---glycerone phosphotransferase subunit DhaL: dhaL (DP113_32775).
